One subsystem of 16bestgem Saccharina latissima FEMALE, a genome-scale metabolic model of Saccharina latissima: 4 reactions and 7 genes.

- NAD(P)+ + H2O + L-glutamate <=> NAD(P)H + 2-oxoglutarate + ammonium + H+ in the cytosol. L-Glutamate:NAD+ oxidoreductase (deaminating), encoded by (S_latissima_F_contig68_14603_1 and S_latissima_F_contig147_3394_1) or (S_latissima_F_contig131_2349_1).
- L-ornithine + 2-oxoglutarate <=> L-glutamate + L-glutamate-5-semialdehyde in the cytosol. Ornithine--oxo-glutarate aminotransferase, encoded by (S_latissima_F_contig441_11806_1) or (S_latissima_F_contig1162_1298_1).
- L-glutamate + ATP => γ-L-glutamyl 5-phosphate + ADP in the cytosol. ATP:L-glutamate 5-phosphotransferase, encoded by (S_latissima_F_contig2714_8478_1) or (S_latissima_F_contig1734_4774_1).
- γ-L-glutamyl 5-phosphate + NADPH + H+ => L-glutamate-5-semialdehyde + phosphate + NADP+ in the cytosol. L-Glutamate-5-semialdehyde:NADP+ 5-oxidoreductase (phosphorylationg), encoded by S_latissima_F_contig2714_8478_1.

Subsystem: L-ornithine biosynthesis II